Organism: Schrenkiella parvula
Source: MapMan bin assignment (PLAZA 5.0)

Genes assigned to this bin (2):
- Sp2g19840
- SpUn0021_0010

MapMan bin: RNA biosynthesis > RNA polymerase III-dependent transcription > TFIIIf transcription factor heterodimer > small subunit
Identifier: 15.4.6.1
Parent bin: RNA biosynthesis > RNA polymerase III-dependent transcription > TFIIIf transcription factor heterodimer
